A KEGG organism pathway
Organism: Pyrococcus furiosus DSM 3638 (Prokaryotes > Archaea > Methanobacteriota > Pyrococcus)
Projected from a reference pathway through KEGG orthologs, so not all of it need apply to this organism.

Reaction sequence 1 (genes listed for only part of it)
(1) Acetyl-CoA => Pyruvate. 2 Reduced ferredoxin + Acetyl-CoA + CO2 + 2 H+ <=> 2 Oxidized ferredoxin + Pyruvate + CoA (R01196, EC 1.2.7.1, 1.2.7.11). Catalysed by pyruvate ferredoxin oxidoreductase alpha subunit: PF0966; pyruvate ferredoxin oxidoreductase beta subunit: PF0965; pyruvate ferredoxin oxidoreductase delta subunit: PF0967; 2-oxoglutarate/2-oxoacid ferredoxin oxidoreductase subunit alpha: PF0754, PF1768, PF1771; 2-oxoglutarate/2-oxoacid ferredoxin oxidoreductase subunit beta: PF0753, PF1769, PF1772; 2-oxoisovalerate/pyruvate ferredoxin oxidoreductase gamma subunit: PF0971.
(2) Pyruvate => Phosphoenolpyruvate. ATP + Pyruvate + H2O <=> AMP + Phosphoenolpyruvate + Orthophosphate (R00199, EC 2.7.9.2). Catalysed by pyruvate, water dikinase: PF0043.
(3) Phosphoenolpyruvate => Oxaloacetate. Orthophosphate + Oxaloacetate <=> H2O + Phosphoenolpyruvate + CO2 (R00345, EC 4.1.1.31). Catalysed by phosphoenolpyruvate carboxylase: PF1975.
(4) Oxaloacetate => (S)-Malate. Reaction R00342. No gene is listed for this step.
(5) (S)-Malate <=> Fumarate. (S)-Malate <=> Fumarate + H2O (R01082, EC 4.2.1.2). Catalysed by fumarate hydratase subunit alpha: PF1755; fumarate hydratase subunit beta: PF1754.
(6) Fumarate <=> Succinate. Reaction R02164 or R00402. No gene is listed for this step.
(7) Succinate => Succinyl-CoA. Reaction R00405. No gene is listed for this step.
(8) Succinyl-CoA => 2-Oxoglutarate. 2 Reduced ferredoxin + Succinyl-CoA + CO2 + 2 H+ <=> 2 Oxidized ferredoxin + 2-Oxoglutarate + CoA (R01197, EC 1.2.7.11, 1.2.7.3). Catalysed by 2-oxoglutarate/2-oxoacid ferredoxin oxidoreductase subunit alpha: PF0754, PF1768, PF1771; 2-oxoglutarate/2-oxoacid ferredoxin oxidoreductase subunit beta: PF0753, PF1769, PF1772; 2-oxoglutarate ferredoxin oxidoreductase subunit delta: PF1767; 2-oxoglutarate ferredoxin oxidoreductase subunit gamma: PF1770, PF1773.
(9) 2-Oxoglutarate => Isocitrate. Isocitrate + NADP+ <=> 2-Oxoglutarate + CO2 + NADPH + H+ (R00267, EC 1.1.1.42). Catalysed by isocitrate dehydrogenase: PF0202.
(10) Isocitrate => cis-Aconitate. Isocitrate <=> cis-Aconitate + H2O (R01900, EC 4.2.1.3). Catalysed by aconitate hydratase A / 2-methylisocitrate dehydratase: PF0201.
(11) cis-Aconitate => Citrate. Citrate <=> cis-Aconitate + H2O (R01325, EC 4.2.1.3). Catalysed by aconitate hydratase A / 2-methylisocitrate dehydratase: PF0201.
(12) Citrate => (3S)-Citryl-CoA. Reaction R01322. No gene is listed for this step.
(13) (3S)-Citryl-CoA => Oxaloacetate + Acetyl-CoA. Reaction R00354. No gene is listed for this step.

Further reactions
(S)-Methylmalonyl-CoA => (R)-Methylmalonyl-CoA. (R)-Methylmalonyl-CoA <=> (S)-Methylmalonyl-CoA (R02765, EC 5.1.99.1). Catalysed by methylmalonyl-CoA/ethylmalonyl-CoA epimerase: PF1948.
(R)-Methylmalonyl-CoA <=> Succinyl-CoA (R00833, EC 5.4.99.2). Catalysed by methylmalonyl-CoA mutase, N-terminal domain: PF1477; methylmalonyl-CoA mutase, C-terminal domain: PF1946.
Acetoacetyl-CoA => Acetyl-CoA. 2 Acetyl-CoA <=> CoA + Acetoacetyl-CoA (R00238, EC 2.3.1.9). Catalysed by acetyl-CoA C-acetyltransferase: PF0973.

Name of this pathway: Carbon fixation pathways in prokaryotes - Pyrococcus furiosus DSM 3638
KEGG pathway pfu00720
Class: Metabolism > Energy metabolism

Carbon fixation is an important pathway for autotrophs living in various environments. Plants and cyanobacteria fix CO2 as organic compounds using solar energy mainly by the reductive pentose phosphate cycle (also called Calvin cycle, Calvin-Benson cycle, or Calvin-Benson-Bassham cycle). There are, at least, five additional carbon fixation pathways known to exist in autotrophic bacteria and archaea, which differ in reducing compounds, energy source, and oxygen sensitivity of enzymes. (i) The reductive citric acid cycle (Arnon-Buchanan cycle) is found in microaerophiles and anaerobes, such as green sulfur bacteria. In one complete turn of this cycle, four molecules of CO2 are fixed by the enzymes that are sensitive to oxygen, resulting in the production of one molecule of oxaloacetate, which is itself an intermediate of the cycle. (ii) The reductive acetyl-CoA pathway (Wood-Ljungdahl pathway) is found in strictly anaerobic bacteria and archaea (Proteobacteria, Planctomycetes, Spirochaetes, and Euryarchaeota), some of which are methane-forming. A bifunctional enzyme, carbon monoxide dehydrogenase/acetyl-CoA synthase, catalyzes the reactions from CO2 to CO and from CO2 to a methyl group, and then to generate acetyl-CoA. (iii) The 3-hydroxypropionate bicycle is found in some green non-sulphur bacteria of the family Chloroflexaceae. In one complete turn of this bicycle, three molecules of bicarbonate are converted into one molecule of pyruvate. In addition, this bicycle provides the secondary benefit of useful intermediates for biosynthesis: acetyl-CoA, glyoxylate, and succinyl-CoA. (iv) The hydroxypropionate-hydroxybutyrate cycle is found in aerobic Crenarchaeota, Acidianus, Metallosphaera, and Sulfolobales. Some of the intermediates and the carboxylation reactions are the same as in the 3-hydroxypropionate bicycle. One complete turn of this cycle generates two molecules of acetyl-CoA, one of which is reutilized in the the cycle and the other is removed for cell material biosynthesis. (v) The dicarboxylate-hydroxybutyrate cycle was named after its intermediates: succinate (a kind of dicarboxylate) and hydroxybutyrate. This cycle has been found only in Ignicoccus hospitals, a strictly anaerobic hyperthermophilic archaea. Recent genome study suggests that this cycle may exist in Desulfurococcales (to which Ignicoccus belongs) and Thermoproteales (a taxon close to the origin of archaea). The first half of the cycle, from acetyl-CoA to succinate-CoA, corresponds to the reductive citric acid cycle and the latter half of the cycle, from succinate-CoA to two molecules of acetyl-CoA, corresponds to the hydroxypropionate-hydroxybutyrate cycle.
